Pathway: Pantothenate and CoA biosynthesis - Leishmania orientalis
KEGG pathway loi00770
Organism: Leishmania orientalis (Eukaryotes > Protists > Euglenozoa > Kinetoplasts)
Derived from the reference map by orthology, which does not show that the pathway is active here.
Class: Metabolism > Metabolism of cofactors and vitamins

## Coenzyme A biosynthesis, pantothenate => CoA (module M00120, partly present)
Step 1: Pantothenate => D-4'-Phosphopantothenate. ATP + Pantothenate <=> ADP + D-4'-Phosphopantothenate (R03018, EC 2.7.1.33). Catalysed by type II pantothenate kinase: LSCM4_03749 (92359679).
Step 2: D-4'-Phosphopantothenate => (R)-4'-Phosphopantothenoyl-L-cysteine. ATP + D-4'-Phosphopantothenate + L-Cysteine <=> AMP + Diphosphate + (R)-4'-Phosphopantothenoyl-L-cysteine (R04230, EC 6.3.2.51). Catalysed by phosphopantothenate---cysteine ligase (ATP): LSCM4_04548 (92360466).
Step 3: (R)-4'-Phosphopantothenoyl-L-cysteine => Pantetheine 4'-phosphate. (R)-4'-Phosphopantothenoyl-L-cysteine <=> Pantetheine 4'-phosphate + CO2 (R03269, EC 4.1.1.36). Catalysed by phosphopantothenoylcysteine decarboxylase: LSCM4_02075 (92358045).
Step 4: Pantetheine 4'-phosphate <=> Dephospho-CoA. Reaction R03035. No gene is listed for this step.
Step 5: Dephospho-CoA => CoA. ATP + Dephospho-CoA <=> ADP + CoA (R00130, EC 2.7.1.24). Catalysed by dephospho-CoA kinase: LSCM4_01896 (92357872).

## Further reactions
- L-Valine <=> 3-Methyl-2-oxobutanoic acid. L-Valine + 2-Oxoglutarate <=> 3-Methyl-2-oxobutanoic acid + L-Glutamate (R01214, EC 2.6.1.42). Catalysed by branched-chain amino acid aminotransferase: LSCM4_04283 (92360204).
- 3-Aminopropanal => beta-Alanine. 3-Aminopropanal + NAD+ + H2O <=> beta-Alanine + NADH + H+ (R00904, EC 1.2.1.3). Catalysed by aldehyde dehydrogenase (NAD+): LSCM4_04464 (92360382).
- CoA + Apo-[acyl-carrier protein] => Acyl-carrier protein + Adenosine 3',5'-bisphosphate. CoA + Apo-[acyl-carrier protein] <=> Adenosine 3',5'-bisphosphate + Acyl-carrier protein (R01625, EC 2.7.8.-). Catalysed by 4'-phosphopantetheinyl transferase: LSCM4_06157 (92362016).
- Pantetheine => Pantetheine 4'-phosphate. ATP + Pantetheine <=> ADP + Pantetheine 4'-phosphate (R02971, EC 2.7.1.33). Catalysed by type II pantothenate kinase: LSCM4_03749.
- N-((R)-Pantothenoyl)-L-cysteine => (R)-4'-Phosphopantothenoyl-L-cysteine. ATP + N-((R)-Pantothenoyl)-L-cysteine <=> ADP + (R)-4'-Phosphopantothenoyl-L-cysteine (R04391, EC 2.7.1.33). Catalysed by type II pantothenate kinase: LSCM4_03749.
